Organism: Thermoanaerobaculum aquaticum. Proteins placed by automatic annotation (unreviewed entries).

Sub-pathway: L-homocysteine from S-adenosyl-L-homocysteine
Step 1 of 1: adenosylhomocysteinase (EC 3.13.2.1). Genes: ahcY (EG19_11990, A0A062XYE5)
  S-adenosyl-L-homocysteine + H2O = L-homocysteine + adenosine [RHEA:21708]

Pathway: L-homocysteine biosynthesis (amino-acid biosynthesis) in Thermoanaerobaculum aquaticum.
